Pathway: Sphingolipid metabolism - Dyella japonica
KEGG pathway dja00600
Organism: Dyella japonica (Prokaryotes > Bacteria > other Gammaproteobacteria > Dyella)
Genes are placed on KEGG's reference pathway by orthology. The organism may not use every step.
Class: Metabolism > Lipid metabolism

[Reactions]
Digalactosylceramide => Galactosylceramide. Digalactosylceramide + H2O <=> Galactosylceramide + D-Galactose (R04019, EC 3.2.1.22). Catalysed by alpha-galactosidase: HY57_08620, HY57_08625.
Sulfatide => Galactosylceramide. Sulfatide + H2O <=> Galactosylceramide + Sulfate (R04856, EC 3.1.6.1). Catalysed by arylsulfatase: HY57_06765.
Gangliotriaosylceramide-II3 sulfate => Lactosylceramide sulfate. Gangliotriaosylceramide-II3 sulfate + H2O <=> Lactosylceramide sulfate + N-Acetyl-D-galactosamine (R12963, EC 3.2.1.52). Catalysed by hexosaminidase: HY57_01030, HY57_02385, HY57_12945, HY57_12990.
Globoside => alpha-D-Galactosyl-(1->4)-beta-D-galactosyl-(1->4)-beta-D-glucosyl-(1<->1)-ceramide. alpha-D-Galactosyl-(1->4)-beta-D-galactosyl-(1->4)-beta-D-glucosyl-(1<->1)-ceramide + N-Acetyl-D-galactosamine <=> Globoside + H2O (R04184, EC 3.2.1.52). Catalysed by hexosaminidase: HY57_01030, HY57_02385, HY57_12945, HY57_12990.
alpha-D-Galactosyl-(1->4)-beta-D-galactosyl-(1->4)-beta-D-glucosyl-(1<->1)-ceramide => Lactosylceramide. alpha-D-Galactosyl-(1->4)-beta-D-galactosyl-(1->4)-beta-D-glucosyl-(1<->1)-ceramide + H2O <=> D-Galactose + Lactosylceramide (R03618, EC 3.2.1.22). Catalysed by alpha-galactosidase: HY57_08620, HY57_08625.
N-Acetyl-D-galactosaminyl-(N-acetylneuraminyl)-D-galactosyl-D-glucosylceramide => GM3. N-Acetyl-D-galactosaminyl-(N-acetylneuraminyl)-D-galactosyl-D-glucosylceramide + H2O <=> GM3 + N-Acetyl-D-galactosamine (R04586, EC 3.2.1.52). Catalysed by hexosaminidase: HY57_01030, HY57_02385, HY57_12945, HY57_12990.
GA2 => Lactosylceramide. GA2 + H2O <=> Lactosylceramide + N-Acetyl-D-galactosamine (R03492, EC 3.2.1.52). Catalysed by hexosaminidase: HY57_01030, HY57_02385, HY57_12945, HY57_12990.
